Pathway: Arginine biosynthesis - Nocardioides coralli
KEGG pathway ncq00220
Organism: Nocardioides coralli (Prokaryotes > Bacteria > Actinomycetota > Nocardioides)
The steps and any description are KEGG's general ones. This genome's genes are matched to them by orthology.
Class: Metabolism > Amino acid metabolism

[Ornithine biosynthesis, glutamate => ornithine (module M00028, complete in this genome)]
Step 1: L-Glutamate => N-Acetyl-L-glutamate. Acetyl-CoA + L-Glutamate <=> CoA + N-Acetyl-L-glutamate (R00259, EC 2.3.1.1). Catalysed by glutamate N-acetyltransferase / amino-acid N-acetyltransferase: argJ (K6T13_07925); N-acetylglutamate synthase: K6T13_13535.
Step 2: N-Acetyl-L-glutamate => N-Acetyl-L-glutamate 5-phosphate. ATP + N-Acetyl-L-glutamate <=> ADP + N-Acetyl-L-glutamate 5-phosphate (R02649, EC 2.7.2.8). Catalysed by acetylglutamate kinase: argB (K6T13_07930).
Step 3: N-Acetyl-L-glutamate 5-phosphate => N-Acetyl-L-glutamate 5-semialdehyde. N-Acetyl-L-glutamate 5-semialdehyde + Orthophosphate + NADP+ <=> N-Acetyl-L-glutamate 5-phosphate + NADPH + H+ (R03443, EC 1.2.1.38). Catalysed by N-acetyl-gamma-glutamyl-phosphate reductase: argC (K6T13_07920).
Step 4: N-Acetyl-L-glutamate 5-semialdehyde => N-Acetylornithine. N-Acetylornithine + 2-Oxoglutarate <=> N-Acetyl-L-glutamate 5-semialdehyde + L-Glutamate (R02283, EC 2.6.1.11). Catalysed by acetylornithine/N-succinyldiaminopimelate aminotransferase: K6T13_07935.
Step 5: N-Acetylornithine <=> L-Ornithine. N-Acetylornithine + L-Glutamate <=> L-Ornithine + N-Acetyl-L-glutamate (R02282, EC 2.3.1.35). Catalysed by glutamate N-acetyltransferase / amino-acid N-acetyltransferase: argJ.

[Arginine biosynthesis, ornithine => arginine (module M00844, complete in this genome)]
Step 1: Carbamoyl phosphate + L-Ornithine => L-Citrulline. Carbamoyl phosphate + L-Ornithine <=> Orthophosphate + L-Citrulline (R01398, EC 2.1.3.3). Catalysed by ornithine carbamoyltransferase: argF (K6T13_07940).
Step 2: L-Citrulline + L-Aspartate => N-(L-Arginino)succinate. ATP + L-Citrulline + L-Aspartate <=> AMP + Diphosphate + N-(L-Arginino)succinate (R01954, EC 6.3.4.5). Catalysed by argininosuccinate synthase: argG (K6T13_07950).
Step 3: N-(L-Arginino)succinate => L-Arginine + Fumarate. N-(L-Arginino)succinate <=> Fumarate + L-Arginine (R01086, EC 4.3.2.1). Catalysed by argininosuccinate lyase: argH (K6T13_07955).

[Ornithine-ammonia cycle (module M00978, partly present)]
Step 1: Ammonia => L-Glutamine. ATP + L-Glutamate + Ammonia <=> ADP + Orthophosphate + L-Glutamine (R00253, EC 6.3.1.2). Catalysed by glutamine synthetase: K6T13_06785, glnA (K6T13_06860), K6T13_12600.
Step 2: L-Glutamine => Carbamoyl phosphate. 2 ATP + L-Glutamine + HCO3- + H2O <=> 2 ADP + Orthophosphate + L-Glutamate + Carbamoyl phosphate (R00575, EC 6.3.5.5). Catalysed by carbamoyl-phosphate synthase large subunit: carB (K6T13_07690); carbamoyl-phosphate synthase small subunit: carA (K6T13_07685).
Step 3: Carbamoyl phosphate => L-Citrulline. Reaction R01398 (argF), as in step 1 of module M00844.
Step 4: L-Citrulline => N-(L-Arginino)succinate. Reaction R01954 (argG), as in step 2 of module M00844.
Step 5: N-(L-Arginino)succinate => L-Arginine. Reaction R01086 (argH), as in step 3 of module M00844.
Step 6: L-Arginine => CO2 + Ammonia. Reaction R13308. No gene is listed for this step.

[Further reactions]
- L-Glutamate <=> Ammonia. L-Glutamate + NAD+ + H2O <=> 2-Oxoglutarate + Ammonia + NADH + H+ (R00243, EC 1.4.1.2). Catalysed by glutamate dehydrogenase: K6T13_13360.
- Ammonia <=> Carbamoyl phosphate. ATP + Ammonia + HCO3- <=> ADP + Carbamoyl phosphate + H2O (R00150, EC 2.7.2.2). Catalysed by carbamate kinase: K6T13_05235.
- L-Arginine <=> L-Citrulline. L-Arginine + H2O <=> L-Citrulline + Ammonia (R00552, EC 3.5.3.6). Catalysed by arginine deiminase: K6T13_00610.
- L-Arginine <=> L-Citrulline. 2 L-Arginine + 3 Reduced flavodoxin + 4 Oxygen <=> 2 L-Citrulline + 2 Nitric oxide + 3 Oxidized flavodoxin + 4 H2O (R11711, EC 1.14.14.47). Catalysed by nitric-oxide synthase, bacterial: K6T13_02875.
- L-Glutamine => Ammonia. L-Glutamine + H2O <=> L-Glutamate + Ammonia (R00256, EC 3.5.1.2, 6.3.5.5). Catalysed by carbamoyl-phosphate synthase large subunit: carB; carbamoyl-phosphate synthase small subunit: carA; phosphoribosylformylglycinamidine synthase subunit PurQ / glutaminase: purQ (K6T13_15595).
- 2-Oxoglutarate => L-Glutamate. L-Alanine + 2-Oxoglutarate <=> Pyruvate + L-Glutamate (R00258, EC 2.6.1.2). Catalysed by alanine-synthesizing transaminase: K6T13_17285.
- 2-Oxoglutarate => L-Glutamate. L-Aspartate + 2-Oxoglutarate <=> Oxaloacetate + L-Glutamate (R00355, EC 2.6.1.1). Catalysed by aspartate aminotransferase: K6T13_02185.

[Modules complete in this genome]
- Ornithine biosynthesis, glutamate => ornithine (M00028)
- Arginine biosynthesis, ornithine => arginine (M00844)
